EMBL GEMs Rhizobium rhizogenes NBRC 13257: Exchange and demand reactions
Organism: Rhizobium rhizogenes NBRC 13257
209 reactions.

Boundary reactions, extracellular space, both ways: D-Glucose; H2O; 2',3'-Cyclic AMP; 2',3'-Cyclic CMP; 2',3'-Cyclic GMP; 2',3'-Cyclic UMP; H+; 2-Phosphoglycolate; L-Leucine; 3'-AMP; 3'-cmp; 3'-GMP; 3 Hydroxyphenylacetic acid; 3-Methylbutanoic acid; 3-Oxoadipate; 3'-UMP; 4-Hydroxybenzaldehyde; 4-Hydroxybenzoate; L-Alanine; 4-Hydroxy-L-threonine; Chloride; Dextrin; L-Arabinose; L Arabinitol; Acetoacetate; Acetaldehyde; Acetate; Choline; Phosphate; Adenosine; Ammonium; Agmatine; 2-Oxoglutarate; L-Malate; L-Asparagine; D-Alanine; L-Glutamine; Glycine; L-Threonine; L-Arginine; Cys-Gly; Maltose; D Arabinose; Fe3+; L-Lysine; Ornithine; L-Aspartate; L-Phenylalanine; Arsenite; Arsenate; Potassium; L-Proline; Methanol; R R 2 3 Butanediol; Butanol; Butanesulfonate; Butanesulfonate; Butyrate (n-C4:0); Benzaldehyde; Benzoate; Calcium; Choline sulfate; Magnesium; Mn2+; Co2+; Zinc; Succinate; Formate; Oxalate; CO2; L-Carnitine; Cu2+; Cu+; O2; L-Glutamate; Cytidine; Diacetyl; Decanoate (n-C10:0); Dodecanoate (n-C12:0); 1-deoxy-D-xylulose; Phosphoethanolamine KDO(2)-lipid (A); Hexadecanoate (n-C16:0); Hexadecenoate (n-C16:1); Octadecanoate (n-C18:0); Octadecenoate (n-C18:1); Tetradecanoate (n-C14:0); Ethanesulfonate; Ethanesulfonate; Ethanol; H2; Fe2+; Enterochelin; Folate; D-Fructose; Fumarate; Sn-Glycero-3-phosphocholine; Sn-Glycero-3-phospho-1-inositol; Glycerophosphoserine; D-Galactose; D-Galactonate; D Galactarate; D-Galactarate; Reduced glutathione; D-Gluconate; D-Glucuronate; Beta-1,3/1,4-glucan (Barley, n=6, Glc beta1->3,4 Glc); Beta-1,3/1,4-glucan (Barley, n=4, Glc beta1->3,4 Glc); Glycerol 3-phosphate; Glycine betaine; Glycerol 2-phosphate; Glycerol; Guanosine; Guanine; Hydrogen sulfide; 3-hydroxycinnamic acid; Protoheme; Hexanesulfonate; L-Histidine; 4-Hydroxyphenylacetate; 3-(3-hydroxy-phenyl)propionate; Hypoxanthine; Taurine; Isobutyrate; Indole 3 acetaldehyde; L-Isoleucine; Myo-Inositol; Isethionic acid; Isethionate; KDO(2)-lipid IV(A); Alpha L Arabinan; Lactose; L-Cysteate; L-Lactate; Laminaribiose; Laminarin (n=30 repeat units, beta -1,3 glc); D-Malate; Maltoheptaose; Mannotetraose; Two linked disacharide pentapeptide murein units (uncrosslinked, middle of chain); Two disacharide linked murein units, pentapeptide crosslinked tetrapeptide (A2pm->D-ala) (middle of chain); Three disacharide linked murein units (pentapeptide crosslinked tetrapeptide (A2pm->D-ala) tetrapeptide corsslinked tetrapeptide (A2pm->D-ala)) (middle of chain); Two disacharide linked murein units, tetrapeptide corsslinked tetrapeptide (A2pm->D-ala) (middle of chain); Three disacharide linked murein units (tetrapeptide crosslinked tetrapeptide (A2pm->D-ala) & tetrapeptide corsslinked tetrapeptide (A2pm->D-ala)) (middle of chain); Two linked disacharide pentapeptide and tetrapeptide murein units (uncrosslinked, middle of chain); Two linked disacharide tetrapeptide murein units (uncrosslinked, middle of chain); Two linked disacharide tetrapeptide and tripeptide murein units (uncrosslinked, middle of chain); Two linked disacharide pentapeptide and tripeptide murein units (uncrosslinked, middle of chain); Melibiose; L-Methionine; L methionine R oxide.
Boundary reactions, extracellular space, both ways: Molybdate; Undecaprenyl-diphospho-N-acetylmuramoyl-(N-acetylglucosamine)-L-ala-D-glu-meso-2,6-diaminopimeloyl-D-ala-D-ala; Methanesulfonate; NMN; Nitrite; N Ribosylnicotinamide C11H15N2O5; Nitrate; Uridine; Oxaloacetate; Undecaprenyl diphosphate galactose-rhamnose-mannose-abequose-acetyl; Octanoate (n-C8:0); Orotate; Phenylacetic acid; Phthiocerol dimycocerosate A (Mtb); Propionate (n-C3:0); Phenylpropanoate; L-Prolinylglycine; Psicoselysine; Putrescine; Pyruvate; Sulfate; L-Tryptophan; L-Valine; Raffinose; Ribitol; Spermidine; D-Ribose; L-Rhamnose; Salmochelin-S4-Fe-III; Salmochelin-S4; D-Sorbitol; Shikimate; Sulfite; Sulfur; Sucrose; Sulfoacetate; Sulfoacetate; D-tartrate; L-tartrate; Tetrathionate; Thiamin; Toluene; Trehalose; Thiosulfate; Tetradecenoate (n-C14:1); Undecaprenyl phosphate; Vanillate; Xylan (4 backbone units, 1 glcur side chain); Xylotriose; D-Xylose; Xylobiose.
Boundary reactions, cytosol, leaves the system: 2-Octaprenyl-6-hydroxyphenol; P-Cresol; 4-Hydroxy-benzyl alcohol; 5'-deoxyribose; Heme O; Lipoate (protein bound); Molybdate; Siroheme.